Pentose phosphate pathway in Schleiferia thermophila

Class: Carbohydrate degradation. Proteins placed by automatic annotation (unreviewed entries).

Sub-pathway: D-glyceraldehyde 3-phosphate and beta-D-fructose 6-phosphate from D-ribose 5-phosphate and D-xylulose 5-phosphate (non-oxidative stage)
Step 2 of 3: transaldolase (EC 2.2.1.2). Genes: tal (DES35_101916, A0A369AB57)
  D-sedoheptulose 7-phosphate + D-glyceraldehyde 3-phosphate = D-erythrose 4-phosphate + beta-D-fructose 6-phosphate [RHEA:17053]
